Purine and Pyrimidine Biosynthesis in Clostridium hydrogeniformans DSM 21757
Subsystem of EMBL GEMs Clostridium hydrogeniformans DSM 21757, a genome-scale metabolic model of Clostridium hydrogeniformans DSM 21757. It holds 21 reactions and 24 genes.
The model file names no subsystems; reactions are grouped by the subsystem or pathway that their identifiers have in BiGG, VMH, KEGG or MetaCyc, so a group may be only a fragment of its pathway.

- L-Aspartate + GTP + IMP -> N6-(1,2-Dicarboxyethyl)-AMP + GDP + 2 H+ + Phosphate in the cytosol. Adenylosuccinate synthase (EC 6.3.4.4), encoded by WP_027633336.1.
- N6-(1,2-Dicarboxyethyl)-AMP <-> AMP + Fumarate in the cytosol. Adenylsuccinate lyase (EC 4.3.2.2), encoded by WP_027634244.1.
- (S)-2-[5-Amino-1-(5-phospho-D-ribosyl)imidazole-4-carboxamido]succinate <-> 5-Amino-1-(5-Phospho-D-ribosyl)imidazole-4-carboxamide + Fumarate in the cytosol. Adenylosuccinate lyase (EC 4.3.2.2), encoded by WP_027634244.1.
- 10-Formyltetrahydrofolate + 5-Amino-1-(5-Phospho-D-ribosyl)imidazole-4-carboxamide <-> 5-Formamido-1-(5-phospho-D-ribosyl)imidazole-4-carboxamide + 5,6,7,8-Tetrahydrofolate in the cytosol. Phosphoribosylaminoimidazolecarboxamide formyltransferase (EC 2.1.2.3), encoded by WP_027632967.1.
- H2O + IMP <-> 5-Formamido-1-(5-phospho-D-ribosyl)imidazole-4-carboxamide in the cytosol. IMP cyclohydrolase (EC 3.5.4.10), encoded by WP_027632967.1.
- 10-Formyltetrahydrofolate + N1-(5-Phospho-D-ribosyl)glycinamide <-> N2-Formyl-N1-(5-phospho-D-ribosyl)glycinamide + H+ + 5,6,7,8-Tetrahydrofolate in the cytosol. Phosphoribosylglycinamide formyltransferase (EC 2.1.2.2), encoded by WP_027632966.1.
- ATP + N2-Formyl-N1-(5-phospho-D-ribosyl)glycinamide + L-Glutamine + H2O -> ADP + 2-(Formamido)-N1-(5-phospho-D-ribosyl)acetamidine + L-Glutamate + H+ + Phosphate in the cytosol. Phosphoribosylformylglycinamidine synthase (EC 6.3.5.3), encoded by WP_027632961.1.
- ATP + 2-(Formamido)-N1-(5-phospho-D-ribosyl)acetamidine -> ADP + 5-amino-1-(5-phospho-D-ribosyl)imidazole + 2 H+ + Phosphate in the cytosol. Phosphoribosylaminoimidazole synthase (EC 6.3.3.1), encoded by WP_027632965.1.
- L-Aspartate + Carbamoyl phosphate -> N-Carbamoyl-L-aspartate + H+ + Phosphate in the cytosol. Aspartate carbamoyltransferase (EC 2.1.3.2), encoded by WP_027633818.1 and WP_027633819.1.
- (S)-Dihydroorotate + H2O <-> N-Carbamoyl-L-aspartate + H+ in the cytosol. Dihydroorotase (EC 3.5.2.3), encoded by WP_027633820.1.
- ATP + L-Glutamine + H2O + UTP -> ADP + CTP + L-Glutamate + 2 H+ + Phosphate in the cytosol. CTP synthase (glutamine) (EC 6.3.4.2), encoded by WP_027632627.1.
- (S)-Dihydroorotate + Menaquinone 8 -> Menaquinol 8 + Orotate in the cytosol. Dihydroorotic acid (menaquinone-8), encoded by WP_027633822.1 and WP_027633823.1.
- Orotidine 5'-phosphate + Diphosphate <-> Orotate + 5-Phospho-alpha-D-ribose 1-diphosphate in the cytosol. Orotate phosphoribosyltransferase (EC 2.4.2.10), encoded by WP_034849963.1.
- L-Glutamine + H2O + 5-Phospho-alpha-D-ribose 1-diphosphate -> L-Glutamate + Diphosphate + 5-Phospho-beta-D-ribosylamine in the cytosol. Glutamine phosphoribosyldiphosphate amidotransferase (EC 2.4.2.14), encoded by WP_034849630.1.
- ATP + Glycine + 5-Phospho-beta-D-ribosylamine <-> ADP + N1-(5-Phospho-D-ribosyl)glycinamide + H+ + Phosphate in the cytosol. Phosphoribosylglycinamide synthase (EC 6.3.4.13), encoded by WP_027632968.1.
- (S)-Dihydroorotate + O2 -> Hydrogen peroxide + Orotate in the cytosol. Dihydoorotic acid dehydrogenase  irreversible (EC 1.3.99.11), encoded by WP_027632150.1 and WP_027632582.1.
- H2O + IMP + Nicotinamide adenine dinucleotide -> H+ + Nicotinamide adenine dinucleotide - reduced + Xanthosine 5'-phosphate in the cytosol. IMP dehydrogenase (EC 1.1.1.205), encoded by WP_027631988.1 or WP_027632708.1 or WP_027634582.1.
- ATP + L-Glutamine + H2O + Xanthosine 5'-phosphate -> AMP + L-Glutamate + GMP + 2 H+ + Diphosphate in the cytosol. GMP synthase (EC 6.3.5.2), encoded by WP_027634581.1.
- DATP + GMP <-> DADP + GDP in the cytosol. Guanylate kinase  GMPdATP (EC 2.7.4.8), encoded by WP_027634162.1.
- H+ + Orotidine 5'-phosphate -> CO2 + UMP in the cytosol. Orotidine-5'-phosphate decarboxylase (EC 4.1.1.23), encoded by WP_027633821.1.
- 5-amino-1-(5-phospho-D-ribosyl)imidazole-4-carboxylate + L-Aspartate + ATP -> (S)-2-[5-Amino-1-(5-phospho-D-ribosyl)imidazole-4-carboxamido]succinate + ADP + H+ + Phosphate in the cytosol. Phosphoribosylaminoimidazolesuccinocarboxamide synthase (EC 6.3.2.6), encoded by WP_027632963.1.